Cytoskeleton in muscle cells - Neoarius graeffei (lesser salmon catfish)
KEGG pathway ngra04820
Organism: Neoarius graeffei (lesser salmon catfish) (Eukaryotes > Animals > Fishes > Siluriformes)
Derived from the reference map by orthology, which does not show that the pathway is active here.
Class: Cellular Processes > Cell motility

## Genes
* 132874396: AMP deaminase 2-like isoform X1 [K01490; EC 3.5.4.6]
* ampd3b (132887947): (RefSeq) AMP deaminase 3b isoform X1 [K01490; EC 3.5.4.6]
* ampd2b (132892560): (RefSeq) AMP deaminase 2 [K01490; EC 3.5.4.6]
* ampd1 (132892616): (RefSeq) AMP deaminase 1 [K01490; EC 3.5.4.6]
* ampd3a (132899152): (RefSeq) AMP deaminase 3 isoform X1 [K01490; EC 3.5.4.6]
* 132866057: sodium/potassium-transporting ATPase subunit alpha-1 [K01539; EC 7.2.2.13]
* 132866058: sodium/potassium-transporting ATPase subunit alpha-1-like [K01539; EC 7.2.2.13]
* 132866060: sodium/potassium-transporting ATPase subunit alpha-1-like [K01539; EC 7.2.2.13]
* 132866061: sodium/potassium-transporting ATPase subunit alpha-1 isoform X1 [K01539; EC 7.2.2.13]
* 132870328: sodium/potassium-transporting ATPase subunit alpha-3-like [K01539; EC 7.2.2.13]
* atp1a2a (132871655): (RefSeq) sodium/potassium-transporting ATPase subunit alpha-2 isoform X1 [K01539; EC 7.2.2.13]
* atp1a3b (132886634): (RefSeq) sodium/potassium-transporting ATPase subunit alpha-3b [K01539; EC 7.2.2.13]
* atp1a1b (132891795): (RefSeq) sodium/potassium-transporting ATPase subunit alpha-1b [K01539; EC 7.2.2.13]
* atp1b1b (132866681): sodium/potassium-transporting ATPase subunit beta [K01540]
* atp1b2b (132875556): sodium/potassium-transporting ATPase subunit beta [K01540]
* atp1b1a (132885309): sodium/potassium-transporting ATPase subunit beta [K01540]
* atp1b4 (132890647): sodium/potassium-transporting ATPase subunit beta [K01540]
* atp1b2a (132896804): sodium/potassium-transporting ATPase subunit beta [K01540]
* atp1b3b (132901609): sodium/potassium-transporting ATPase subunit beta [K01540]
* eno2 (132870467): (RefSeq) gamma-enolase [K01689; EC 4.2.1.11]
* 132875802: beta-enolase [K01689; EC 4.2.1.11]
* eno1b (132885229): (RefSeq) enolase 1b, (alpha) isoform X1 [K01689; EC 4.2.1.11]
* eno3 (132896800): (RefSeq) beta-enolase [K01689; EC 4.2.1.11]
* eno1a (132897018): (RefSeq) enolase 1a, (alpha) [K01689; EC 4.2.1.11]
* fmn2a (132894090): formin 2 [K02184]
* fmn2b (132897652): formin 2 [K02184]
* daam1b (132883750): dishevelled associated activator of morphogenesis [K04512]
* daam1a (132894227): dishevelled associated activator of morphogenesis [K04512]
* daam2 (132894630): dishevelled associated activator of morphogenesis [K04512]
* 132870718: thrombospondin 2/3/4/5 [K04659]
* thbs4a (132872268): thrombospondin 2/3/4/5 [K04659]
* thbs2a (132883342): thrombospondin 2/3/4/5 [K04659]
* thbs3a (132886783): thrombospondin 2/3/4/5 [K04659]
* thbs4b (132895283): thrombospondin 2/3/4/5 [K04659]
* thbs2b (132898404): thrombospondin 2/3/4/5 [K04659]
* comp (132899022): thrombospondin 2/3/4/5 [K04659]
* dcn (132869914): decorin [K04660]
* lama2 (132877187): laminin, alpha 1/2 [K05637]
* lama1 (132887066): laminin, alpha 1/2 [K05637]
* actb1 (132866004): actin beta/gamma 1 [K05692]
* actb2 (132900763): actin beta/gamma 1 [K05692]
* vcla (132889520): vinculin [K05700]
* 132897890: vinculin [K05700]
* fn1a (132891982): fibronectin 1 [K05717]
* 132871637: integrin beta 1 [K05719]
* itgb1a (132887100): integrin beta 1 [K05719]
* myl1 (132891127): myosin light chain 1 [K05738]
* 132870085: diaphanous 1 [K05740]
* diaph2 (132890605): diaphanous 2 [K05741]
* diaph3 (132899687): diaphanous 3 [K05745]
* 132874464: troponin C, slow skeletal and cardiac muscles [K05865]
* tnnc1a (132896349): troponin C, slow skeletal and cardiac muscles [K05865]
* tnnc1b (132896970): troponin C, slow skeletal and cardiac muscles [K05865]
* sptan1 (132895411): spectrin alpha, non-erythrocytic (fodrin) [K06114]
* sptbn4a (132875688): spectrin beta, non-erythrocytic 1/4/5 [K06115]
* 132883352: spectrin beta, non-erythrocytic 1/4/5 [K06115]
* 132887847: spectrin beta, non-erythrocytic 1/4/5 [K06115]
* sptbn5 (132893841): spectrin beta, non-erythrocytic 1/4/5 [K06115]
* sptbn1 (132899163): spectrin beta, non-erythrocytic 1/4/5 [K06115]
* col1a1a (132868675): collagen type I alpha [K06236]
* col1a1b (132898066): collagen type I alpha [K06236]
* col1a2 (132900576): collagen type I alpha [K06236]
* 132871329: collagen type IV alpha [K06237]
* 132871330: collagen type IV alpha [K06237]
* col4a6 (132888021): collagen type IV alpha [K06237]
* col4a5 (132888117): collagen type IV alpha [K06237]
* col4a2 (132891766): collagen type IV alpha [K06237]
* col4a1 (132891767): collagen type IV alpha [K06237]
* col4a3 (132900267): collagen type IV alpha [K06237]
* col4a4 (132900917): collagen type IV alpha [K06237]
* agrn (132897026): agrin [K06254]
* hspg2 (132896558): basement membrane-specific heparan sulfate proteoglycan core protein [K06255]
* dag1 (132874654): dystroglycan 1 [K06265]
* 132892481: dystroglycan 1 [K06265]
* tln1 (132873278): talin [K06271]
* tln2b (132881864): talin [K06271]
* zyx (132886846): zyxin [K06273]
* itga2b (132868752): integrin alpha 2B [K06476]
* itga1 (132873384): integrin alpha 1 [K06480]
* itga2.2 (132873352): integrin alpha 2 [K06481]
* itga3a (132868417): integrin alpha 3 [K06482]
* itga3b (132898140): integrin alpha 3 [K06482]
* itga4 (132891434): integrin alpha 4 [K06483]
* itga5 (132896497): integrin alpha 5 [K06484]
* itga6b (132866271): integrin alpha 6 [K06485]
* itga6l (132890423): integrin alpha 6 [K06485]
* itga6a (132891887): integrin alpha 6 [K06485]
* itgav (132892074): integrin alpha V [K06487]
* itgb3a (132868750): integrin beta 3 [K06493]
* itgb3b (132898605): integrin beta 3 [K06493]
* itgb4 (132893481): integrin beta 4 [K06525]
* itga7 (132874408): integrin alpha 7 [K06583]
* itga8 (132867348): integrin alpha 8 [K06584]
* itga9 (132889140): integrin alpha 9 [K06585]
* itga10 (132886723): integrin alpha 10 [K06586]
* itga11a (132875301): integrin alpha 11 [K06587]
* itga11b (132881749): integrin alpha 11 [K06587]
* itgb5 (132891869): integrin beta 5 [K06588]
* itgb6 (132899674): integrin beta 6 [K06589]
* itgb7 (132885527): integrin beta 7 [K06590]
* itgb8 (132900495): integrin beta 8 [K06591]
* fbn1 (132888235): fibrillin 1 [K06825]
* nid2a (132894179): nidogen (entactin) [K06826]
* nid1a (132899283): nidogen (entactin) [K06826]
* 132883696: desmoglein-2.1-like [K07597]
* 132883698: desmoglein-2.1-like [K07597]
* dsc2l (132883699): desmocollin 2 [K07601]
* ngs (132870046): desmin [K07610]
* desmb (132884922): desmin [K07610]
* desma (132891986): desmin [K07610]
* lmnb1 (132873530): lamin B [K07611]
* lmnl3 (132899342): lamin B [K07611]
* lmnb2 (132899423): lamin B [K07611]
* bgna (132892653): biglycan [K08118]
* bgnb (132896208): biglycan [K08118]
* col9a2 (132870308): collagen type IX alpha [K08131]
* col9a1c (132870705): collagen type IX alpha [K08131]
* col9a1b (132882552): collagen type IX alpha [K08131]
* col9a3 (132897216): collagen type IX alpha [K08131]
* col9a1a (132898934): collagen type IX alpha [K08131]
* capn3a (132894444): (RefSeq) calpain-3 isoform X1 [K08573; EC 3.4.22.54]
* ank2a (132882551): ankyrin-2 [K09255]
* 132893630: ankyrin-3 [K09259]
* ank3b (132898156): ankyrin-3 [K09259]
* tpm3 (132870912): tropomyosin 3 [K09290]
* 132871496: tropomyosin 3 [K09290]
* csrp1b (132885065): cysteine and glycine-rich protein [K09377]
* 132891141: cysteine and glycine-rich protein [K09377]
* jupa (132899658): junction plakoglobin [K10056]
* 132899881: junction plakoglobin [K10056]
* capza1a (132885125): F-actin-capping protein subunit alpha [K10364]
* capza1b (132893241): F-actin-capping protein subunit alpha [K10364]
* capzb (132874077): F-actin-capping protein subunit beta [K10365]
* tmod1 (132882782): tropomodulin [K10370]
* tmod4 (132886041): tropomodulin [K10370]
* tmod2 (132888184): tropomodulin [K10370]
* tnni4a (132869969): troponin I, slow skeletal muscle [K10371]
* tnni1d (132870064): troponin I, slow skeletal muscle [K10371]
* tnni1b (132884401): troponin I, slow skeletal muscle [K10371]
* tnni1c (132887679): troponin I, slow skeletal muscle [K10371]
* 132890863: troponin I, slow skeletal muscle [K10371]
* 132890864: troponin I, slow skeletal muscle [K10371]
* 132885825: troponin T, slow skeletal muscle [K10372]
* tpm1 (132881861): tropomyosin 1 [K10373]
* tpma (132898732): tropomyosin 1 [K10373]
* tpm2 (132873288): tropomyosin 2 [K10374]
* tpm4b (132871805): tropomyosin 4 [K10375]
* tpm4a (132899411): tropomyosin 4 [K10375]
* dspb (132881517): desmoplakin [K10381]
* dspa (132883589): desmoplakin [K10381]
* plecb (132887004): plectin [K10388]
* pleca (132900528): plectin [K10388]
* trim55b (132867060): tripartite motif-containing protein 55 [K10654]
* 132871618: tripartite motif-containing protein 55 [K10654]
* trim101 (132896180): tripartite motif-containing protein 55 [K10654]
* trim63a (132884337): (RefSeq) E3 ubiquitin-protein ligase TRIM63a [K10655; EC 2.3.2.27]
* trim63b (132891151): (RefSeq) tripartite motif-containing protein 54 [K10655; EC 2.3.2.27]
* tnnt2e (132869772): troponin T, cardiac muscle [K12045]
* tnnt2c (132870115): troponin T, cardiac muscle [K12045]
* tnnt2b (132885064): troponin T, cardiac muscle [K12045]
* tnnt2d (132890866): troponin T, cardiac muscle [K12045]
* tnnt3a (132869974): troponin T, fast skeletal muscle [K12046]
* tnnt3b (132874994): troponin T, fast skeletal muscle [K12046]
* acta1a (132866356): actin, alpha cardiac muscle [K12314]
* actc2 (132883062): actin, alpha cardiac muscle [K12314]
* actc1a (132883808): actin, alpha cardiac muscle [K12314]
* 132887852: actin, alpha cardiac muscle [K12314]
* acta1b (132889544): actin, alpha cardiac muscle [K12314]
* acte1 (132890913): actin, alpha cardiac muscle [K12314]
* 132894299: actin, alpha cardiac muscle [K12314]
* mybpc1 (132881619): myosin-binding protein C, slow-type [K12557]
* mybpc2a (132869108): myosin-binding protein C, fast-type [K12558]
* mybpc2b (132887254): myosin-binding protein C, fast-type [K12558]
* sgcd (132895695): delta-sarcoglycan [K12563]
* sgcg (132901650): gamma-sarcoglycan [K12564]
* sgca (132898067): alpha-sarcoglycan [K12565]
* sgcb (132882931): beta-sarcoglycan [K12566]
* ttn.1 (132891411): (RefSeq) titin [K12567; EC 2.7.11.1]
* ttn.2 (132891412): (RefSeq) titin [K12567; EC 2.7.11.1]
* mybpc3 (132875047): myosin-binding protein C, cardiac-type [K12568]
* emd (132896965): emerin [K12569]
* lmna (132886812): lamin A/C [K12641]
* pkp2 (132881628): plakophilin 2 [K12642]
* myl4 (132870698): myosin light chain 4 [K12750]
* cmlc1 (132872743): myosin light chain 4 [K12750]
* 132876126: myosin light chain 4 [K12750]
* zgc:163073 (132897559): myosin light chain 4 [K12750]
* 132895396: myosin regulatory light chain 5 [K12753]
* myl7 (132892413): myosin regulatory light chain 7 [K12754]
* myl9b (132885155): myosin regulatory light chain 9 [K12755]
* myl9a (132896704): myosin regulatory light chain 9 [K12755]
* mylpfa (132869338): fast skeletal myosin light chain 2 [K12758]
* 132897539: fast skeletal myosin light chain 2 [K12758]
* elna (132871536): elastin [K14211]
* fhl1b (132873778): four and a half LIM domains protein 1 [K14365]
* fhl1a (132890682): four and a half LIM domains protein 1 [K14365]
* fhl2b (132884334): four and a half LIM domains protein 2 [K14380]
* fhl2a (132891753): four and a half LIM domains protein 2 [K14380]
* sdc3 (132900668): syndecan 3 [K16337]
* sdc4 (132884375): syndecan 4 [K16338]
* thbs1b (132883801): thrombospondin 1 [K16857]
* 132894304: thrombospondin 1 [K16857]
* fbln2 (132874545): fibulin 1/2 [K17307]
* fbln1 (132881747): fibulin 1/2 [K17307]
* 132896352: fibulin 1/2 [K17307]
* obscnb (132886412): (RefSeq) obscurin isoform X1 [K17531; EC 2.7.11.1]
* obscna (132893566): (RefSeq) LOW QUALITY PROTEIN: obscurin [K17531; EC 2.7.11.1]
* neb (132891871): nebulin [K18267]
* syne1a (132882492): nesprin-1 [K19326]
* syne1b (132894523): nesprin-1 [K19326]
* sun2 (132875271): SUN domain-containing protein 1/2 [K19347]
* sun1a (132898172): SUN domain-containing protein 1/2 [K19347]
* lbr (132883576): (RefSeq) delta(14)-sterol reductase LBR isoform X1 [K19532; EC 1.3.1.70]
* 132886260: collagen type III alpha [K19720]
* pdlim7 (132868300): PDZ and LIM domain protein 5/6/7 [K19867]
* pdlim5b (132872981): PDZ and LIM domain protein 5/6/7 [K19867]
* ldb3a (132888908): PDZ and LIM domain protein 5/6/7 [K19867]
* ldb3b (132898544): PDZ and LIM domain protein 5/6/7 [K19867]
* zmp:0000000930 (132867624): telethonin [K19879]
* tcap (132869313): telethonin [K19879]
* actn2b (132893749): actinin alpha 2/3 [K21073]
* 132898587: actinin alpha 2/3 [K21073]
* actn3b (132899215): actinin alpha 2/3 [K21073]
* ankrd1a (132893729): ankyrin repeat domain-containing protein 1 [K21433]
* ankrd1b (132897617): ankyrin repeat domain-containing protein 1 [K21433]
* syne3 (132894197): nesprin-3 [K21761]
* lmod2b (132870031): leiomodin [K22030]
* lmod1b (132874462): leiomodin [K22030]
* lmod3 (132896153): leiomodin [K22030]
* sspn (132887456): sarcospan [K22194]
* 132873115: fibrillin 2/3 [K23342]
* fbn3 (132899435): fibrillin 2/3 [K23342]
* pdlim3a (132883291): PDZ and LIM domain protein 1/2/3/4 [K23353]
* pdlim1 (132889503): PDZ and LIM domain protein 1/2/3/4 [K23353]
* pdlim3b (132890721): PDZ and LIM domain protein 1/2/3/4 [K23353]
* pdlim2 (132892884): PDZ and LIM domain protein 1/2/3/4 [K23353]
* sptbn2 (132875551): spectrin beta, non-erythrocytic 2 [K23932]
* fmnl1a (132868839): formic-like protein [K23957]
* fmnl2b (132884916): formic-like protein [K23957]
* fmnl1b (132885859): formic-like protein [K23957]
* fmnl2a (132891876): formic-like protein [K23957]
* fmnl3 (132896531): formic-like protein [K23957]
* inf2 (132894311): inverted formin-2 [K23958]
* sntb1 (132886729): beta-syntrophin [K24064]
* sntb2 (132891046): beta-syntrophin [K24064]
* 132895144: synaptopodin-2 [K24066]
* fhl3b (132882113): four and a half LIM domains protein 3 [K24414]
* fhl3a (132886978): four and a half LIM domains protein 3 [K24414]
* nrap (132898388): nebulin-related-anchoring protein [K24421]
* mybphb (132884402): myosin-binding protein H [K24494]
* myom3 (132867417): myomesin [K24495]
* myom2b (132888579): myomesin [K24495]
* myom1a (132893191): myomesin [K24495]
* myom1b (132893859): myomesin [K24495]
* 132899040: myomesin [K24495]
* nebl (132871131): nebulette [K25865]
* dtna (132886416): dystrobrevin alpha [K26998]
* sgce (132900574): epsilon-sarcoglycan [K27061]
* 132882768: zeta-sarcoglycan [K27062]
* xirp2a (132884789): xin actin-binding repeat-containing protein [K27381]
* xirp2b (132891937): xin actin-binding repeat-containing protein [K27381]
* ckma (132876062): (RefSeq) creatine kinase, muscle a [K27382; EC 2.7.3.2]
* zgc:172076 (132899532): zgc:172076 [K27382; EC 2.7.3.2]
* ckmb (132901490): (RefSeq) creatine kinase, muscle b [K27382; EC 2.7.3.2]
* flncb (132869853): filamin-C [K27393]
* 132889968: filamin-C [K27393]
* 132874177: transmembrane protein 43 [K27488]
